Nucleotide excision repair - Thauera aromatica
KEGG pathway tak03420
Organism: Thauera aromatica (Prokaryotes > Bacteria > Betaproteobacteria > Thauera)
Projected from a reference pathway through KEGG orthologs, so not all of it need apply to this organism.
Class: Genetic Information Processing > Replication and repair

Nucleotide excision repair (NER) is a mechanism to recognize and repair bulky DNA damage caused by compounds, environmental carcinogens, and exposure to UV-light. In humans hereditary defects in the NER pathway are linked to at least three diseases: xeroderma pigmentosum (XP), Cockayne syndrome (CS), and trichothiodystrophy (TTD). The repair of damaged DNA involves at least 30 polypeptides within two different sub-pathways of NER known as transcription-coupled repair (TCR-NER) and global genome repair (GGR-NER). TCR refers to the expedited repair of lesions located in the actively transcribed strand of genes by RNA polymerase II (RNAP II). In GGR-NER the first step of damage recognition involves XPC-hHR23B complex together with XPE complex (in prokaryotes, uvrAB complex). The following steps of GGR-NER and TCR-NER are similar.

[Genes]
  Tharo_0067: excinuclease ABC subunit A [K03701]
  Tharo_0713: ATP-dependent DNA helicase UvrD/PcrA/SRS2 [K03657; EC 5.6.2.4]
  Tharo_1591: excinuclease ABC subunit B [K03702]
  Tharo_1623: excinuclease ABC subunit C [K03703]
  Tharo_1948: transcription-repair coupling factor (superfamily II helicase) [K03723; EC 5.6.2.4]
  Tharo_2073: DNA ligase (NAD+) [K01972; EC 6.5.1.2]
  Tharo_2469: ATP-dependent DNA helicase UvrD/PcrA/SRS2 [K03657; EC 5.6.2.4]
  Tharo_2696: excinuclease ABC subunit A [K03701]
  Tharo_3183: DNA polymerase I [K02335; EC 2.7.7.7]

[Related pathways]
  RNA polymerase
